sm08_JCVI-syn3A (BeeAnka/EFMlrs): Alternate Carbon Metabolism
Organism: synthetic bacterium JCVI-Syn3A
6 reactions and 4 genes.
The model file names no subsystems; reactions are grouped by the subsystem or pathway that their identifiers have in BiGG, VMH, KEGG or MetaCyc, so a group may be only a fragment of its pathway.

1. Phosphopentomutase, EC 5.4.2, 5.4.2.2, 5.4.2.7
   D-ribose 1-phosphate -> D-ribose 5-phosphate  (cytosol)
   Genes: MMSYN1_0733

2. Phosphopentomutase 2 (deoxyribose), EC 5.4.2.7
   2-Deoxy-D-ribose 1-phosphate -> 2-Deoxy-D-ribose 5-phosphate  (cytosol)
   Genes: MMSYN1_0733

3. Deoxyribose-phosphate aldolase, EC 4.1.2.4
   2-Deoxy-D-ribose 5-phosphate -> Acetaldehyde + Glyceraldehyde 3-phosphate  (cytosol)
   Genes: MMSYN1_0732

4. Glycerol kinase, EC 2.7.1.30
   ATP + Glycerol -> ADP + Glycerol 3-phosphate + H+  (cytosol)
   Genes: MMSYN1_0218

5. Phosphoglucomutase, EC 5.4.2.2, 5.4.2.5, 5.4.2.8
   D-Glucose 6-phosphate -> D-Glucose 1-phosphate  (cytosol)
   Genes: MMSYN1_0733

6. UDPglucose 4-epimerase, EC 5.1.3.2
   UDP-glucose -> UDP-galactose  (cytosol)
   Genes: MMSYN1_0813

Genes: MMSYN1_0733, MMSYN1_0732, MMSYN1_0218, MMSYN1_0813